Putrescine degradation in Capra hircus

Class: Amine and polyamine degradation. Proteins placed by automatic annotation (unreviewed entries).

Sub-pathway: N-acetylputrescine from putrescine
Step 1 of 1: diamine N-acetyltransferase (EC 2.3.1.57). Genes: A9YUB6
  an alkane-alpha,omega-diamine + acetyl-CoA = an N-acetylalkane-alpha,omega-diamine + CoA + H(+) [RHEA:11116]
  spermidine + acetyl-CoA = N(1)-acetylspermidine + CoA + H(+) [RHEA:28150]
  spermine + acetyl-CoA = N(1)-acetylspermine + CoA + H(+) [RHEA:33099]
Step 1 of 1: diamine N-acetyltransferase (EC 2.3.1.57). Genes: SAT1 (A0A452EXI8)
  an alkane-alpha,omega-diamine + acetyl-CoA = an N-acetylalkane-alpha,omega-diamine + CoA + H(+) [RHEA:11116]
  spermine + acetyl-CoA = N(1)-acetylspermine + CoA + H(+) [RHEA:33099]
  spermidine + acetyl-CoA = N(1)-acetylspermidine + CoA + H(+) [RHEA:28150]
